Glycolysis in Saccharomyces cerevisiae S288C (part 2 of 2)
Subsystem of ecModel_batch (Yeast-Species-GEMs, ec_Saccharomyces_cerevisiae_GEM), a genome-scale metabolic model of Saccharomyces cerevisiae S288C. It holds 279 reactions and 63 genes.

139. hexokinase (D-fructose:ATP) (arm) (arm_r_0533)
   ATP + D-fructose → pmet_r_0533  (cytoplasm)
   Genes: HXK1 or HXK2 or NGK1

140. hexokinase (D-fructose:ATP) (No1) (r_0533No1)
   pmet_r_0533 + 4.4587e-06 prot_P04806 → ADP + D-fructose 6-phosphate + H+  (cytoplasm)
   Genes: HXK1

141. phosphofructokinase (arm) (arm_r_0886)
   ATP + D-fructose 6-phosphate → pmet_r_0886  (cytoplasm)
   Genes: PFK1 or PFK2

142. phosphofructokinase (No1) (r_0886No1)
   pmet_r_0886 + 7.7809e-07 prot_P16861 → ADP + D-fructose 1,6-bisphosphate + H+  (cytoplasm)
   Genes: PFK1

143. fructose-bisphosphatase (No1) (r_0449No1)
   D-fructose 1,6-bisphosphate + H2O + 5.6689e-05 prot_P09201 → D-fructose 6-phosphate + phosphate  (cytoplasm)
   Genes: FBP1

144. glucose-6-phosphate isomerase (reversible) (No1) (r_0467_REVNo1)
   D-fructose 6-phosphate + 4.2735e-07 prot_P12709 → D-glucose 6-phosphate  (cytoplasm)
   Genes: PGI1

145. glucose-6-phosphate isomerase (No1) (r_0467No1)
   D-glucose 6-phosphate + 2.7778e-07 prot_P12709 → D-fructose 6-phosphate  (cytoplasm)
   Genes: PGI1

146. phosphoglucomutase (arm) (arm_r_0888)
   D-glucose 6-phosphate → pmet_r_0888  (cytoplasm)
   Genes: PGM1 or PGM2

147. phosphoglucomutase (No1) (r_0888No1)
   pmet_r_0888 + 5.185e-07 prot_P33401 → D-glucose 1-phosphate  (cytoplasm)
   Genes: PGM1

148. phosphoglucomutase (reversible) (arm) (arm_r_0888_REV)
   D-glucose 1-phosphate → pmet_r_0888_REV  (cytoplasm)
   Genes: PGM1 or PGM2

149. phosphoglucomutase (reversible) (No1) (r_0888_REVNo1)
   5.185e-07 prot_P33401 + pmet_r_0888_REV → D-glucose 6-phosphate  (cytoplasm)
   Genes: PGM1

150. phosphoglucomutase (reversible) (No2) (r_0888_REVNo2)
   5.185e-07 prot_P37012 + pmet_r_0888_REV → D-glucose 6-phosphate  (cytoplasm)
   Genes: PGM2

151. phosphoglucomutase (No2) (r_0888No2)
   pmet_r_0888 + 5.185e-07 prot_P37012 → D-glucose 1-phosphate  (cytoplasm)
   Genes: PGM2

152. fructose-bisphosphate aldolase (No1) (r_0450No1)
   D-fructose 1,6-bisphosphate + 4.3066e-06 prot_P14540 → dihydroxyacetone phosphate + glyceraldehyde 3-phosphate  (cytoplasm)
   Genes: FBA1

153. triose-phosphate isomerase (No1) (r_1054No1)
   dihydroxyacetone phosphate + 5.5556e-07 prot_P00942 → glyceraldehyde 3-phosphate  (cytoplasm)
   Genes: TPI1

154. glyceraldehyde-3-phosphate dehydrogenase (arm) (arm_r_0486)
   glyceraldehyde 3-phosphate + NAD + phosphate → pmet_r_0486  (cytoplasm)
   Genes: TDH3 or TDH1 or TDH2

155. glyceraldehyde-3-phosphate dehydrogenase (No1) (r_0486No1)
   pmet_r_0486 + 1.79211e-07 prot_P00359 → 1,3-bisphospho-D-glycerate + H+ + NADH  (cytoplasm)
   Genes: TDH3

156. diphosphoglyceromutase (No1) (r_0356No1)
   1,3-bisphospho-D-glycerate + 5.2411e-07 prot_P00950 → 2,3-bisphospho-D-glyceric acid + H+  (cytoplasm)
   Genes: GPM1

157. diphosphoglyceromutase (reversible) (No1) (r_0356_REVNo1)
   2,3-bisphospho-D-glyceric acid + H+ + 5.2411e-07 prot_P00950 → 1,3-bisphospho-D-glycerate  (cytoplasm)
   Genes: GPM1

158. phosphoglycerate kinase (No1) (r_0892No1)
   1,3-bisphospho-D-glycerate + ADP + 2.8842e-07 prot_P00560 → 3-phosphonato-D-glycerate(3-) + ATP  (cytoplasm)
   Genes: PGK1

159. phosphoglycerate mutase (arm) (arm_r_0893)
   3-phosphonato-D-glycerate(3-) → pmet_r_0893  (cytoplasm)
   Genes: YOR283W or GPM1

160. phosphoglycerate mutase (No1) (r_0893No1)
   pmet_r_0893 + 3.3347e-07 prot_Q12040 → 2-phospho-D-glyceric acid  (cytoplasm)
   Genes: YOR283W

161. enolase (arm) (arm_r_0366)
   2-phospho-D-glyceric acid → pmet_r_0366  (cytoplasm)
   Genes: ENO1 or ENO2 or ERR3 or ERR1 or ERR2

162. enolase (No1) (r_0366No1)
   pmet_r_0366 + 1.2077e-06 prot_P00924 → H2O + phosphoenolpyruvate  (cytoplasm)
   Genes: ENO1

163. pyruvate kinase (arm) (arm_r_0962)
   ADP + H+ + phosphoenolpyruvate → pmet_r_0962  (cytoplasm)
   Genes: CDC19 or PYK2

164. pyruvate kinase (No1) (r_0962No1)
   pmet_r_0962 + 1.1973e-06 prot_P00549 → ATP + pyruvate  (cytoplasm)
   Genes: CDC19

165. pyruvate decarboxylase (arm) (arm_r_0959)
   H+ + pyruvate → pmet_r_0959  (cytoplasm)
   Genes: MRK1 or THI3 or PDC6 or PDC1 or PDC5

166. pyruvate decarboxylase (No1) (r_0959No1)
   1.7361 prot_P50873 + pmet_r_0959 → acetaldehyde + carbon dioxide  (cytoplasm)
   Genes: MRK1

167. acetaldehyde condensation (arm) (arm_r_0095)
   2 acetaldehyde → pmet_r_0095  (cytoplasm)
   Genes: MRK1 or THI3 or PDC6 or PDC1 or PDC5

168. acetaldehyde condensation (No1) (r_0095No1)
   1.7361 prot_P50873 + pmet_r_0095 → (R)-acetoin  (cytoplasm)
   Genes: MRK1

169. acetaldehyde condensation (No2) (r_0095No2)
   0.001462 prot_Q07471 + pmet_r_0095 → (R)-acetoin  (cytoplasm)
   Genes: THI3

170. acetaldehyde condensation (No3) (r_0095No3)
   4.8733e-07 prot_P26263 + pmet_r_0095 → (R)-acetoin  (cytoplasm)
   Genes: PDC6

171. acetaldehyde condensation (No4) (r_0095No4)
   4.8733e-07 prot_P06169 + pmet_r_0095 → (R)-acetoin  (cytoplasm)
   Genes: PDC1

172. acetaldehyde condensation (No5) (r_0095No5)
   4.8733e-07 prot_P16467 + pmet_r_0095 → (R)-acetoin  (cytoplasm)
   Genes: PDC5

173. pyruvate decarboxylase (acetoin-forming) (arm) (arm_r_0960)
   acetaldehyde + H+ + pyruvate → pmet_r_0960  (cytoplasm)
   Genes: MRK1 or THI3 or PDC6 or PDC1 or PDC5

174. pyruvate decarboxylase (acetoin-forming) (No1) (r_0960No1)
   1.7361 prot_P50873 + pmet_r_0960 → (R)-acetoin + carbon dioxide  (cytoplasm)
   Genes: MRK1

175. pyruvate decarboxylase (acetoin-forming) (No2) (r_0960No2)
   0.001462 prot_Q07471 + pmet_r_0960 → (R)-acetoin + carbon dioxide  (cytoplasm)
   Genes: THI3

176. pyruvate decarboxylase (acetoin-forming) (No3) (r_0960No3)
   1.3889e-05 prot_P26263 + pmet_r_0960 → (R)-acetoin + carbon dioxide  (cytoplasm)
   Genes: PDC6

177. pyruvate decarboxylase (acetoin-forming) (No4) (r_0960No4)
   1.3889e-05 prot_P06169 + pmet_r_0960 → (R)-acetoin + carbon dioxide  (cytoplasm)
   Genes: PDC1

178. pyruvate decarboxylase (acetoin-forming) (No5) (r_0960No5)
   1.3889e-05 prot_P16467 + pmet_r_0960 → (R)-acetoin + carbon dioxide  (cytoplasm)
   Genes: PDC5

179. alcohol dehydrogenase, (acetaldehyde to ethanol) (arm) (arm_r_2115)
   acetaldehyde + H+ + NADH → pmet_r_2115  (cytoplasm)
   Genes: ADH5 or ADH3 or ADH2 or ADH1

180. alcohol dehydrogenase, (acetaldehyde to ethanol) (No1) (r_2115No1)
   9.8155e-07 prot_P38113 + pmet_r_2115 → ethanol + NAD  (cytoplasm)
   Genes: ADH5

181. alcohol dehydrogenase (ethanol to acetaldehyde) (arm) (arm_r_0163)
   ethanol + NAD → pmet_r_0163  (cytoplasm)
   Genes: ADH5 or ADH3 or ADH2 or ADH1

182. alcohol dehydrogenase (ethanol to acetaldehyde) (No1) (r_0163No1)
   pmet_r_0163 + 3.1023e-07 prot_P38113 → acetaldehyde + H+ + NADH  (cytoplasm)
   Genes: ADH5

183. acetaldehyde dehydrogenase (arm) (arm_r_2116)
   acetaldehyde + H2O + NAD → pmet_r_2116  (cytoplasm)
   Genes: ALD5 or HFD1 or ALD3 or ALD2 or ALD4 or ALD6

184. acetaldehyde dehydrogenase (No1) (r_2116No1)
   7.7375e-06 prot_P40047 + pmet_r_2116 → acetate + H+ + NADH  (cytoplasm)
   Genes: ALD5

185. acetaldehyde dehydrogenase (No2) (r_2116No2)
   1.41e-05 prot_Q04458 + pmet_r_2116 → acetate + H+ + NADH  (cytoplasm)
   Genes: HFD1

186. acetaldehyde dehydrogenase (No3) (r_2116No3)
   1.41e-05 prot_P54114 + pmet_r_2116 → acetate + H+ + NADH  (cytoplasm)
   Genes: ALD3

187. acetaldehyde dehydrogenase (No4) (r_2116No4)
   1.41e-05 prot_P47771 + pmet_r_2116 → acetate + H+ + NADH  (cytoplasm)
   Genes: ALD2

188. acetaldehyde dehydrogenase (No5) (r_2116No5)
   7.7375e-06 prot_P46367 + pmet_r_2116 → acetate + H+ + NADH  (cytoplasm)
   Genes: ALD4

189. acetaldehyde dehydrogenase (No6) (r_2116No6)
   3.655e-06 prot_P54115 + pmet_r_2116 → acetate + H+ + NADH  (cytoplasm)
   Genes: ALD6

190. alcohol dehydrogenase (ethanol to acetaldehyde) (No2) (r_0163No2)
   pmet_r_0163 + 3.1023e-07 prot_P07246 → acetaldehyde + H+ + NADH  (cytoplasm)
   Genes: ADH3

191. alcohol dehydrogenase (ethanol to acetaldehyde) (No3) (r_0163No3)
   pmet_r_0163 + 3.1023e-07 prot_P00331 → acetaldehyde + H+ + NADH  (cytoplasm)
   Genes: ADH2

192. alcohol dehydrogenase (ethanol to acetaldehyde) (No4) (r_0163No4)
   pmet_r_0163 + 3.1023e-07 prot_P00330 → acetaldehyde + H+ + NADH  (cytoplasm)
   Genes: ADH1

193. alcohol dehydrogenase, (acetaldehyde to ethanol) (No2) (r_2115No2)
   9.8155e-07 prot_P07246 + pmet_r_2115 → ethanol + NAD  (cytoplasm)
   Genes: ADH3

194. alcohol dehydrogenase, (acetaldehyde to ethanol) (No3) (r_2115No3)
   9.8155e-07 prot_P00331 + pmet_r_2115 → ethanol + NAD  (cytoplasm)
   Genes: ADH2

195. alcohol dehydrogenase, (acetaldehyde to ethanol) (No4) (r_2115No4)
   9.8155e-07 prot_P00330 + pmet_r_2115 → ethanol + NAD  (cytoplasm)
   Genes: ADH1

196. pyruvate decarboxylase (No2) (r_0959No2)
   0.001462 prot_Q07471 + pmet_r_0959 → acetaldehyde + carbon dioxide  (cytoplasm)
   Genes: THI3

197. pyruvate decarboxylase (No3) (r_0959No3)
   1.3889e-05 prot_P26263 + pmet_r_0959 → acetaldehyde + carbon dioxide  (cytoplasm)
   Genes: PDC6

198. pyruvate decarboxylase (No4) (r_0959No4)
   8.60526e-07 prot_P06169 + pmet_r_0959 → acetaldehyde + carbon dioxide  (cytoplasm)
   Genes: PDC1

199. pyruvate decarboxylase (No5) (r_0959No5)
   1.3889e-05 prot_P16467 + pmet_r_0959 → acetaldehyde + carbon dioxide  (cytoplasm)
   Genes: PDC5

200. pyruvate kinase (No2) (r_0962No2)
   pmet_r_0962 + 1.1973e-06 prot_P52489 → ATP + pyruvate  (cytoplasm)
   Genes: PYK2

201. enolase (reversible) (arm) (arm_r_0366_REV)
   H2O + phosphoenolpyruvate → pmet_r_0366_REV  (cytoplasm)
   Genes: ENO1 or ENO2 or ERR3 or ERR1 or ERR2

202. enolase (reversible) (No1) (r_0366_REVNo1)
   8.1531e-06 prot_P00924 + pmet_r_0366_REV → 2-phospho-D-glyceric acid  (cytoplasm)
   Genes: ENO1

203. phosphoglycerate mutase (reversible) (arm) (arm_r_0893_REV)
   2-phospho-D-glyceric acid → pmet_r_0893_REV  (cytoplasm)
   Genes: YOR283W or GPM1

204. phosphoglycerate mutase (reversible) (No1) (r_0893_REVNo1)
   3.3347e-07 prot_Q12040 + pmet_r_0893_REV → 3-phosphonato-D-glycerate(3-)  (cytoplasm)
   Genes: YOR283W

205. phosphoglycerate kinase (reversible) (No1) (r_0892_REVNo1)
   3-phosphonato-D-glycerate(3-) + ATP + 7.8468e-07 prot_P00560 → 1,3-bisphospho-D-glycerate + ADP  (cytoplasm)
   Genes: PGK1

206. glyceraldehyde-3-phosphate dehydrogenase (reversible) (arm) (arm_r_0486_REV)
   1,3-bisphospho-D-glycerate + H+ + NADH → pmet_r_0486_REV  (cytoplasm)
   Genes: TDH3 or TDH1 or TDH2

207. glyceraldehyde-3-phosphate dehydrogenase (reversible) (No1) (r_0486_REVNo1)
   3.7742e-06 prot_P00359 + pmet_r_0486_REV → glyceraldehyde 3-phosphate + NAD + phosphate  (cytoplasm)
   Genes: TDH3

208. fructose-bisphosphate aldolase (reversible) (No1) (r_0450_REVNo1)
   dihydroxyacetone phosphate + glyceraldehyde 3-phosphate + 0.13889 prot_P14540 → D-fructose 1,6-bisphosphate  (cytoplasm)
   Genes: FBA1

209. triose-phosphate isomerase (reversible) (No1) (r_1054_REVNo1)
   glyceraldehyde 3-phosphate + 1.6633e-08 prot_P00942 → dihydroxyacetone phosphate  (cytoplasm)
   Genes: TPI1

210. D-fructose 1-phosphate D-glyceraldehyde-3-phosphate-lyase (reversible) (No1) (r_0322_REVNo1)
   D-glyceraldehyde + dihydroxyacetone phosphate + 0.13889 prot_P14540 → D-fructose 1-phosphate  (cytoplasm)
   Genes: FBA1

211. D-fructose 1-phosphate D-glyceraldehyde-3-phosphate-lyase (No1) (r_0322No1)
   D-fructose 1-phosphate + 4.5687e-05 prot_P14540 → D-glyceraldehyde + dihydroxyacetone phosphate  (cytoplasm)
   Genes: FBA1

212. sedoheptulose 1,7-bisphosphate D-glyceraldehyde-3-phosphate-lyase (reversible) (No1) (r_0990_REVNo1)
   D-erythrose 4-phosphate + dihydroxyacetone phosphate + 0.13889 prot_P14540 → sedoheptulose 1,7-bisphosphate  (cytoplasm)
   Genes: FBA1

213. sedoheptulose 1,7-bisphosphate D-glyceraldehyde-3-phosphate-lyase (No1) (r_0990No1)
   sedoheptulose 1,7-bisphosphate + 0.092593 prot_P14540 → D-erythrose 4-phosphate + dihydroxyacetone phosphate  (cytoplasm)
   Genes: FBA1

214. sedoheptulose bisphosphatase (No1) (r_2126No1)
   sedoheptulose 1,7-bisphosphate + 3.4294e-06 prot_P36136 → phosphate + sedoheptulose 7-phosphate  (cytoplasm)
   Genes: SHB17

215. phosphofructokinase (s7p) (arm) (arm_r_0887)
   ATP + sedoheptulose 7-phosphate → pmet_r_0887  (cytoplasm)
   Genes: PFK1 or PFK2

216. phosphofructokinase (s7p) (No1) (r_0887No1)
   7.7809e-07 prot_P16861 + pmet_r_0887 → ADP + H+ + sedoheptulose 1,7-bisphosphate  (cytoplasm)
   Genes: PFK1

217. phosphofructokinase (s7p) (No2) (r_0887No2)
   7.7809e-07 prot_P16862 + pmet_r_0887 → ADP + H+ + sedoheptulose 1,7-bisphosphate  (cytoplasm)
   Genes: PFK2

218. glyceraldehyde-3-phosphate dehydrogenase (reversible) (No2) (r_0486_REVNo2)
   3.7742e-06 prot_P00360 + pmet_r_0486_REV → glyceraldehyde 3-phosphate + NAD + phosphate  (cytoplasm)
   Genes: TDH1

219. glyceraldehyde-3-phosphate dehydrogenase (reversible) (No3) (r_0486_REVNo3)
   3.7742e-06 prot_P00358 + pmet_r_0486_REV → glyceraldehyde 3-phosphate + NAD + phosphate  (cytoplasm)
   Genes: TDH2

220. phosphoglycerate mutase (reversible) (No2) (r_0893_REVNo2)
   5.2411e-07 prot_P00950 + pmet_r_0893_REV → 3-phosphonato-D-glycerate(3-)  (cytoplasm)
   Genes: GPM1

221. enolase (reversible) (No2) (r_0366_REVNo2)
   8.1531e-06 prot_P00925 + pmet_r_0366_REV → 2-phospho-D-glyceric acid  (cytoplasm)
   Genes: ENO2

222. enolase (reversible) (No3) (r_0366_REVNo3)
   8.1531e-06 prot_P42222 + pmet_r_0366_REV → 2-phospho-D-glyceric acid  (cytoplasm)
   Genes: ERR3

223. enolase (reversible) (No4) (r_0366_REVNo4)
   8.1531e-06 prot_P0CX10 + pmet_r_0366_REV → 2-phospho-D-glyceric acid  (cytoplasm)
   Genes: ERR1

224. enolase (reversible) (No5) (r_0366_REVNo5)
   8.1531e-06 prot_P0CX11 + pmet_r_0366_REV → 2-phospho-D-glyceric acid  (cytoplasm)
   Genes: ERR2

225. enolase (No2) (r_0366No2)
   pmet_r_0366 + 1.2077e-06 prot_P00925 → H2O + phosphoenolpyruvate  (cytoplasm)
   Genes: ENO2

226. enolase (No3) (r_0366No3)
   pmet_r_0366 + 1.2077e-06 prot_P42222 → H2O + phosphoenolpyruvate  (cytoplasm)
   Genes: ERR3

227. enolase (No4) (r_0366No4)
   pmet_r_0366 + 1.2077e-06 prot_P0CX10 → H2O + phosphoenolpyruvate  (cytoplasm)
   Genes: ERR1

228. enolase (No5) (r_0366No5)
   pmet_r_0366 + 1.2077e-06 prot_P0CX11 → H2O + phosphoenolpyruvate  (cytoplasm)
   Genes: ERR2

229. phosphoglycerate mutase (No2) (r_0893No2)
   5.2411e-07 prot_P00950 + pmet_r_0893 → 2-phospho-D-glyceric acid  (cytoplasm)
   Genes: GPM1

230. glyceraldehyde-3-phosphate dehydrogenase (No2) (r_0486No2)
   pmet_r_0486 + 9.5785e-06 prot_P00360 → 1,3-bisphospho-D-glycerate + H+ + NADH  (cytoplasm)
   Genes: TDH1

231. glyceraldehyde-3-phosphate dehydrogenase (No3) (r_0486No3)
   pmet_r_0486 + 9.5785e-06 prot_P00358 → 1,3-bisphospho-D-glycerate + H+ + NADH  (cytoplasm)
   Genes: TDH2

232. phosphofructokinase (No2) (r_0886No2)
   pmet_r_0886 + 7.7809e-07 prot_P16862 → ADP + D-fructose 1,6-bisphosphate + H+  (cytoplasm)
   Genes: PFK2

233. hexokinase (D-fructose:ATP) (No2) (r_0533No2)
   pmet_r_0533 + 4.4587e-06 prot_P04807 → ADP + D-fructose 6-phosphate + H+  (cytoplasm)
   Genes: HXK2

234. hexokinase (D-fructose:ATP) (No3) (r_0533No3)
   pmet_r_0533 + 4.4587e-06 prot_Q06204 → ADP + D-fructose 6-phosphate + H+  (cytoplasm)
   Genes: NGK1

235. hexokinase (D-glucose:ATP) (arm) (arm_r_0534)
   ATP + D-glucose → pmet_r_0534  (cytoplasm)
   Genes: GLK1 or EMI2 or HXK1 or HXK2 or NGK1

236. hexokinase (D-glucose:ATP) (No1) (r_0534No1)
   pmet_r_0534 + 1.8618e-07 prot_P17709 → ADP + D-glucose 6-phosphate + H+  (cytoplasm)
   Genes: GLK1

237. hexokinase (D-glucose:ATP) (No2) (r_0534No2)
   pmet_r_0534 + 1.8618e-07 prot_Q04409 → ADP + D-glucose 6-phosphate + H+  (cytoplasm)
   Genes: EMI2

238. hexokinase (D-glucose:ATP) (No3) (r_0534No3)
   0.00016633 prot_P04806 + pmet_r_0534 → ADP + D-glucose 6-phosphate + H+  (cytoplasm)
   Genes: HXK1

239. hexokinase (D-glucose:ATP) (No4) (r_0534No4)
   0.00016633 prot_P04807 + pmet_r_0534 → ADP + D-glucose 6-phosphate + H+  (cytoplasm)
   Genes: HXK2

240. hexokinase (D-glucose:ATP) (No5) (r_0534No5)
   0.00016633 prot_Q06204 + pmet_r_0534 → ADP + D-glucose 6-phosphate + H+  (cytoplasm)
   Genes: NGK1

241. hexokinase (D-mannose:ATP) (arm) (arm_r_0535)
   ATP + D-mannose → pmet_r_0535  (cytoplasm)
   Genes: HXK1 or HXK2 or NGK1

242. hexokinase (D-mannose:ATP) (No1) (r_0535No1)
   4.4587e-06 prot_P04806 + pmet_r_0535 → ADP + D-mannose 6-phosphate + H+  (cytoplasm)
   Genes: HXK1

243. hexokinase (D-mannose:ATP) (No2) (r_0535No2)
   4.4587e-06 prot_P04807 + pmet_r_0535 → ADP + D-mannose 6-phosphate + H+  (cytoplasm)
   Genes: HXK2

244. hexokinase (D-mannose:ATP) (No3) (r_0535No3)
   4.4587e-06 prot_Q06204 + pmet_r_0535 → ADP + D-mannose 6-phosphate + H+  (cytoplasm)
   Genes: NGK1

245. indole-3-pyruvate decarboxylase (arm) (arm_r_0567)
   H+ + indole-3-pyruvate → pmet_r_0567  (cytoplasm)
   Genes: MRK1 or THI3 or PDC6 or PDC1 or PDC5

246. indole-3-pyruvate decarboxylase (No1) (r_0567No1)
   1.7361 prot_P50873 + pmet_r_0567 → carbon dioxide + indol-3-ylacetaldehyde  (cytoplasm)
   Genes: MRK1

247. aldehyde dehydrogenase (tryptophol, NAD) (arm) (arm_r_0186)
   H+ + indol-3-ylacetaldehyde + NADH → pmet_r_0186  (cytoplasm)
   Genes: ADH5 or SFA1 or ADH3 or ADH2 or ADH1

248. aldehyde dehydrogenase (tryptophol, NAD) (No1) (r_0186No1)
   1.6876e-07 prot_P38113 + pmet_r_0186 → NAD + tryptophol  (cytoplasm)
   Genes: ADH5

249. aldehyde dehydrogenase (tryptophol, NAD) (No2) (r_0186No2)
   1.6876e-07 prot_P32771 + pmet_r_0186 → NAD + tryptophol  (cytoplasm)
   Genes: SFA1

250. aldehyde dehydrogenase (tryptophol, NAD) (No3) (r_0186No3)
   1.6876e-07 prot_P07246 + pmet_r_0186 → NAD + tryptophol  (cytoplasm)
   Genes: ADH3

251. aldehyde dehydrogenase (tryptophol, NAD) (No4) (r_0186No4)
   1.6876e-07 prot_P00331 + pmet_r_0186 → NAD + tryptophol  (cytoplasm)
   Genes: ADH2

252. aldehyde dehydrogenase (tryptophol, NAD) (No5) (r_0186No5)
   1.6876e-07 prot_P00330 + pmet_r_0186 → NAD + tryptophol  (cytoplasm)
   Genes: ADH1

253. indole-3-pyruvate decarboxylase (No2) (r_0567No2)
   0.001462 prot_Q07471 + pmet_r_0567 → carbon dioxide + indol-3-ylacetaldehyde  (cytoplasm)
   Genes: THI3

254. indole-3-pyruvate decarboxylase (No3) (r_0567No3)
   5.144e-05 prot_P26263 + pmet_r_0567 → carbon dioxide + indol-3-ylacetaldehyde  (cytoplasm)
   Genes: PDC6

255. indole-3-pyruvate decarboxylase (No4) (r_0567No4)
   5.144e-05 prot_P06169 + pmet_r_0567 → carbon dioxide + indol-3-ylacetaldehyde  (cytoplasm)
   Genes: PDC1

256. indole-3-pyruvate decarboxylase (No5) (r_0567No5)
   5.144e-05 prot_P16467 + pmet_r_0567 → carbon dioxide + indol-3-ylacetaldehyde  (cytoplasm)
   Genes: PDC5

257. phosphoenolpyruvate carboxykinase (No1) (r_0884No1)
   ATP + oxaloacetate + 7.3099e-06 prot_P10963 → ADP + carbon dioxide + phosphoenolpyruvate  (cytoplasm)
   Genes: PCK1

258. pyruvate dehydrogenase (No1) (r_0961No1)
   coenzyme A [mitochondrion] + NAD [mitochondrion] + pyruvate [mitochondrion] + 3.9739e-06 prot_P09624 [cytoplasm] + 3.9739e-06 prot_P12695 [cytoplasm] + 3.9739e-06 prot_P16387 [cytoplasm] + 3.9739e-06 prot_P16451 [cytoplasm] + 3.9739e-06 prot_P32473 [cytoplasm] → acetyl-CoA [mitochondrion] + carbon dioxide [mitochondrion] + NADH [mitochondrion]
   Genes: PDB1 and PDA1 and LPD1 and PDX1 and LAT1

259. tetrahydrofolate aminomethyltransferase (No1) (r_1030No1)
   5,10-methenyl-THF [mitochondrion] + H2O [mitochondrion] + 1.6898e-07 prot_P09624 [cytoplasm] + 1.6898e-07 prot_P39726 [cytoplasm] + 1.6898e-07 prot_P48015 [cytoplasm] + 1.6898e-07 prot_P49095 [cytoplasm] → 5-formyltetrahydrofolic acid [mitochondrion] + H+ [mitochondrion]
   Genes: GCV3 and GCV1 and LPD1 and GCV2

260. glycine-cleavage complex (lipoamide) (No1) (r_0504No1)
   H+ [mitochondrion] + L-glycine [mitochondrion] + lipoamide [mitochondrion] + 4.2801e-07 prot_P09624 [cytoplasm] + 4.2801e-07 prot_P39726 [cytoplasm] + 4.2801e-07 prot_P48015 [cytoplasm] + 4.2801e-07 prot_P49095 [cytoplasm] → carbon dioxide [mitochondrion] + S(8)-aminomethyldihydrolipoamide [mitochondrion]
   Genes: GCV3 and GCV1 and LPD1 and GCV2

261. glycine-cleavage system (lipoamide) (No1) (r_0509No1)
   S(8)-aminomethyldihydrolipoamide [mitochondrion] + THF [mitochondrion] + 1.6898e-07 prot_P09624 [cytoplasm] + 1.6898e-07 prot_P39726 [cytoplasm] + 1.6898e-07 prot_P48015 [cytoplasm] + 1.6898e-07 prot_P49095 [cytoplasm] → 5,10-methylenetetrahydrofolate [mitochondrion] + ammonium [mitochondrion] + dihydrolipoamide [mitochondrion]
   Genes: GCV3 and GCV1 and LPD1 and GCV2

262. glycine-cleavage complex (lipoamide) (arm) (arm_r_0505)
   dihydrolipoamide + NAD → pmet_r_0505  (mitochondrion)
   Genes: (GCV3 and GCV1 and LPD1 and GCV2) or (KGD2 and LPD1 and KGD1)

263. glycine-cleavage complex (lipoamide) (No1) (r_0505No1)
   3.0899e-07 prot_P09624 [cytoplasm] + 3.0899e-07 prot_P39726 [cytoplasm] + 3.0899e-07 prot_P48015 [cytoplasm] + 3.0899e-07 prot_P49095 [cytoplasm] + pmet_r_0505 [mitochondrion] → H+ [mitochondrion] + lipoamide [mitochondrion] + NADH [mitochondrion]
   Genes: GCV3 and GCV1 and LPD1 and GCV2

264. oxoglutarate dehydrogenase (lipoamide) (No1) (r_0832No1)
   2-oxoglutarate [mitochondrion] + H+ [mitochondrion] + lipoamide [mitochondrion] + 4.2801e-07 prot_P09624 [cytoplasm] + 4.2801e-07 prot_P19262 [cytoplasm] + 4.2801e-07 prot_P20967 [cytoplasm] → carbon dioxide [mitochondrion] + S(8)-succinyldihydrolipoamide [mitochondrion]
   Genes: KGD2 and LPD1 and KGD1

265. oxoglutarate dehydrogenase (dihydrolipoamide S-succinyltransferase) (No1) (r_0831No1)
   coenzyme A [mitochondrion] + S(8)-succinyldihydrolipoamide [mitochondrion] + 1.6898e-07 prot_P09624 [cytoplasm] + 1.6898e-07 prot_P19262 [cytoplasm] + 1.6898e-07 prot_P20967 [cytoplasm] → dihydrolipoamide [mitochondrion] + succinyl-CoA [mitochondrion]
   Genes: KGD2 and LPD1 and KGD1

266. glycine-cleavage complex (lipoamide) (No2) (r_0505No2)
   3.0899e-07 prot_P09624 [cytoplasm] + pmet_r_0505 [mitochondrion] + 3.0899e-07 prot_P19262 [cytoplasm] + 3.0899e-07 prot_P20967 [cytoplasm] → H+ [mitochondrion] + lipoamide [mitochondrion] + NADH [mitochondrion]
   Genes: KGD2 and LPD1 and KGD1

267. glycine-cleavage complex (lipoylprotein) (No1) (r_0506No1)
   H+ [mitochondrion] + L-glycine [mitochondrion] + lipoylprotein [mitochondrion] + 1.6898e-07 prot_P09624 [cytoplasm] + 1.6898e-07 prot_P39726 [cytoplasm] + 1.6898e-07 prot_P48015 [cytoplasm] + 1.6898e-07 prot_P49095 [cytoplasm] → carbon dioxide [mitochondrion] + S(8)-aminomethyldihydrolipoylprotein [mitochondrion]
   Genes: GCV3 and GCV1 and LPD1 and GCV2

268. glycine-cleavage complex (lipoylprotein) (No1) (r_0507No1)
   S(8)-aminomethyldihydrolipoylprotein [mitochondrion] + THF [mitochondrion] + 1.6898e-07 prot_P09624 [cytoplasm] + 1.6898e-07 prot_P39726 [cytoplasm] + 1.6898e-07 prot_P48015 [cytoplasm] + 1.6898e-07 prot_P49095 [cytoplasm] → 5,10-methylenetetrahydrofolate [mitochondrion] + ammonium [mitochondrion] + dihydrolipoylprotein [mitochondrion]
   Genes: GCV3 and GCV1 and LPD1 and GCV2

269. glycine-cleavage complex (lipoylprotein) (No1) (r_0508No1)
   dihydrolipoylprotein [mitochondrion] + NAD [mitochondrion] + 1.6898e-07 prot_P09624 [cytoplasm] + 1.6898e-07 prot_P39726 [cytoplasm] + 1.6898e-07 prot_P48015 [cytoplasm] + 1.6898e-07 prot_P49095 [cytoplasm] → H+ [mitochondrion] + lipoylprotein [mitochondrion] + NADH [mitochondrion]
   Genes: GCV3 and GCV1 and LPD1 and GCV2

270. phosphopentomutase (arm) (arm_r_0907)
   alpha-D-ribose 1-phosphate(2-) → pmet_r_0907  (cytoplasm)
   Genes: PGM1 or PGM2 or PRM15

271. phosphopentomutase (No1) (r_0907No1)
   5.185e-07 prot_P33401 + pmet_r_0907 → ribose-5-phosphate  (cytoplasm)
   Genes: PGM1

272. phosphopentomutase (reversible) (arm) (arm_r_0907_REV)
   ribose-5-phosphate → pmet_r_0907_REV  (cytoplasm)
   Genes: PGM1 or PGM2 or PRM15

273. phosphopentomutase (reversible) (No1) (r_0907_REVNo1)
   5.185e-07 prot_P33401 + pmet_r_0907_REV → alpha-D-ribose 1-phosphate(2-)  (cytoplasm)
   Genes: PGM1

274. phosphopentomutase (reversible) (No2) (r_0907_REVNo2)
   5.185e-07 prot_P37012 + pmet_r_0907_REV → alpha-D-ribose 1-phosphate(2-)  (cytoplasm)
   Genes: PGM2

275. phosphopentomutase (reversible) (No3) (r_0907_REVNo3)
   1.6057e-06 prot_Q03262 + pmet_r_0907_REV → alpha-D-ribose 1-phosphate(2-)  (cytoplasm)
   Genes: PRM15

276. phosphopentomutase (No2) (r_0907No2)
   5.185e-07 prot_P37012 + pmet_r_0907 → ribose-5-phosphate  (cytoplasm)
   Genes: PGM2

277. phosphopentomutase (No3) (r_0907No3)
   pmet_r_0907 + 1.6057e-06 prot_Q03262 → ribose-5-phosphate  (cytoplasm)
   Genes: PRM15

278. UDPglucose 4-epimerase (No1) (r_1070No1)
   UDP-D-glucose + 2.864e-06 prot_P04397 → UDP-D-galactose  (cytoplasm)
   Genes: GAL10

279. UDPglucose 4-epimerase (reversible) (No1) (r_1070_REVNo1)
   UDP-D-galactose + 2.864e-06 prot_P04397 → UDP-D-glucose  (cytoplasm)
   Genes: GAL10